# Phvul.004G068900 targets

Organism: Phaseolus vulgaris
Source: PlantRegMap
Method: promoter motif matches that lie in conserved elements or pass the FunTFBS conservation filter

Targets with a functional binding site (FunTFBS) (335):
Phvul.006G119900, Phvul.005G036000, Phvul.003G232400, Phvul.002G053600, Phvul.005G142900, Phvul.003G047400, Phvul.002G116100, Phvul.002G058700, Phvul.003G000300, Phvul.003G060600, Phvul.008G024600, Phvul.001G213900, Phvul.001G214000, Phvul.004G086300, Phvul.007G036200, Phvul.007G135700, Phvul.009G216800, Phvul.001G152300, Phvul.009G073800, Phvul.011G207300, Phvul.011G124500, Phvul.009G018100, Phvul.002G019500, Phvul.005G148100, Phvul.001G236800,
Phvul.007G014100, Phvul.002G015200, Phvul.005G038800, Phvul.003G132600, Phvul.002G110500, Phvul.001G100200, Phvul.004G128900, Phvul.001G072700, Phvul.007G105800, Phvul.008G052600, Phvul.005G025800, Phvul.008G282900, Phvul.005G035400, Phvul.006G060700, Phvul.011G121500, Phvul.005G183700, Phvul.008G243500, Phvul.003G029900, Phvul.001G172400, Phvul.004G082700, Phvul.002G122800, Phvul.009G090200, Phvul.006G133700, Phvul.011G180900, Phvul.011G029400,
Phvul.009G157500, Phvul.006G162100, Phvul.004G025800, Phvul.003G282800, Phvul.009G121300, Phvul.008G018100, Phvul.009G213300, Phvul.009G068600, Phvul.002G141700, Phvul.001G157600, Phvul.003G047900, Phvul.009G251600, Phvul.011G029500, Phvul.003G165900, Phvul.007G264800, Phvul.002G186600, Phvul.011G171100, Phvul.004G115000, Phvul.003G026000, Phvul.005G137800, Phvul.002G146500, Phvul.010G156700, Phvul.011G090400, Phvul.001G001500, Phvul.005G020600,
Phvul.002G057300, Phvul.003G282200, Phvul.001G094800, Phvul.002G141900, Phvul.002G043200, Phvul.008G004300, Phvul.004G002000, Phvul.007G178500, Phvul.004G108100, Phvul.005G108800, Phvul.009G154600, Phvul.006G199500, Phvul.002G318700, Phvul.008G222400, Phvul.003G004500, Phvul.011G073300, Phvul.009G199200, Phvul.011G201200, Phvul.005G185000, Phvul.008G278600, Phvul.011G039900, Phvul.003G035200, Phvul.004G070100, Phvul.007G180200, Phvul.001G235200,
Phvul.001G112200, Phvul.007G034400, Phvul.011G129300, Phvul.008G273200, Phvul.011G116900, Phvul.006G031800, Phvul.009G240900, Phvul.008G203300, Phvul.001G101100, Phvul.005G013900, Phvul.006G114600, Phvul.005G180900, Phvul.002G256400, Phvul.006G107400, Phvul.008G061000, Phvul.007G075400, Phvul.009G229500, Phvul.008G139800, Phvul.002G077300, Phvul.001G030400, Phvul.007G080000, Phvul.002G209100, Phvul.011G152600, Phvul.009G239100, Phvul.005G082700,
Phvul.007G179700, Phvul.002G198100, Phvul.004G147200, Phvul.007G197700, Phvul.001G052500, Phvul.005G173400, Phvul.007G078800, Phvul.004G102200, Phvul.006G074500, Phvul.003G093500, Phvul.003G091200, Phvul.006G146700, Phvul.002G056700, Phvul.003G017800, Phvul.009G261300, Phvul.003G021600, Phvul.003G112300, Phvul.009G016100, Phvul.006G035400, Phvul.008G070000, Phvul.006G157500, Phvul.007G095300, Phvul.008G049800, Phvul.007G191000, Phvul.011G147300,
Phvul.009G031600, Phvul.003G000100, Phvul.001G207400, Phvul.008G225900, Phvul.002G019900, Phvul.002G101200, Phvul.003G177100, Phvul.010G080300, Phvul.001G236700, Phvul.006G215500, Phvul.005G159000, Phvul.008G010300, Phvul.010G162700, Phvul.002G248300, Phvul.002G090800, Phvul.005G139100, Phvul.001G190800, Phvul.002G269700, Phvul.009G216500, Phvul.002G270000, Phvul.008G219100, Phvul.011G171800, Phvul.008G027800, Phvul.006G047600, Phvul.001G009900,
Phvul.009G246100, Phvul.006G183100, Phvul.002G240200, Phvul.003G257700, Phvul.005G165000, Phvul.007G224500, Phvul.011G062500, Phvul.001G125200, Phvul.006G045300, Phvul.002G084900, Phvul.010G135400, Phvul.002G035500, Phvul.004G131500, Phvul.010G087600, Phvul.004G131600, Phvul.004G176000, Phvul.002G190000, Phvul.003G160500, Phvul.007G169300, Phvul.004G147900, Phvul.007G084000, Phvul.009G157300, Phvul.010G060400, Phvul.004G023100, Phvul.006G031100,
Phvul.002G268200, Phvul.001G094900, Phvul.009G080800, Phvul.010G086600, Phvul.001G103900, Phvul.004G124400, Phvul.011G128900, Phvul.004G128100, Phvul.008G013700, Phvul.002G269900, Phvul.005G169600, Phvul.001G035400, Phvul.010G060300, Phvul.007G115800, Phvul.008G107800, Phvul.009G034500, Phvul.006G186200, Phvul.007G146800, Phvul.003G220100, Phvul.006G105700, Phvul.008G119300, Phvul.003G066000, Phvul.005G125000, Phvul.010G124600, Phvul.001G215300,
Phvul.001G104800, Phvul.005G027500, Phvul.006G059600, Phvul.002G271500, Phvul.006G095100, Phvul.006G025000, Phvul.008G258300, Phvul.005G021200, Phvul.011G140600, Phvul.001G160200, Phvul.002G214800, Phvul.007G234300, Phvul.011G006000, Phvul.002G229900, Phvul.002G241200, Phvul.009G016600, Phvul.L002400, Phvul.001G044200, Phvul.003G231300, Phvul.007G161000, Phvul.003G053700, Phvul.006G094000, Phvul.001G190600, Phvul.002G074900, Phvul.009G025200,
Phvul.009G209700, Phvul.005G115900, Phvul.011G210200, Phvul.003G119800, Phvul.001G067600, Phvul.001G025000, Phvul.003G200500, Phvul.001G025400, Phvul.002G069800, Phvul.001G166600, Phvul.011G120900, Phvul.009G112800, Phvul.003G060500, Phvul.002G276200, Phvul.002G224600, Phvul.009G252500, Phvul.001G019600, Phvul.008G174100, Phvul.001G044500, Phvul.010G075600, Phvul.003G065200, Phvul.002G088200, Phvul.007G162700, Phvul.011G157100, Phvul.008G181100,
Phvul.005G118700, Phvul.011G092900, Phvul.002G254600, Phvul.009G159000, Phvul.002G158900, Phvul.006G200700, Phvul.010G111200, Phvul.010G155500, Phvul.002G036100, Phvul.003G176200, Phvul.008G253300, Phvul.002G155300, Phvul.007G035000, Phvul.002G176300, Phvul.003G046500, Phvul.004G141400, Phvul.003G235800, Phvul.002G236500, Phvul.002G277200, Phvul.004G008900, Phvul.001G110200, Phvul.001G108100, Phvul.004G176100, Phvul.002G299100, Phvul.006G126200,
Phvul.006G100300, Phvul.005G105400, Phvul.007G029200, Phvul.002G139400, Phvul.001G001100, Phvul.002G099500, Phvul.008G084100, Phvul.001G044300, Phvul.L006200, Phvul.009G002700, Phvul.004G142200, Phvul.005G042800, Phvul.002G128100, Phvul.002G041500, Phvul.011G064200, Phvul.002G255000, Phvul.005G054400, Phvul.002G085600, Phvul.009G123500, Phvul.008G056200, Phvul.006G080100, Phvul.009G017000, Phvul.008G070400, Phvul.008G099300, Phvul.007G055300,
Phvul.004G147800, Phvul.006G012500, Phvul.002G009700, Phvul.001G210000, Phvul.003G129200, Phvul.002G278000, Phvul.008G191400, Phvul.008G018200, Phvul.007G080500, Phvul.002G239800

Targets with a motif in a conserved element (739):
Phvul.011G029700, Phvul.005G008600, Phvul.003G116100, Phvul.008G234300, Phvul.006G213600, Phvul.002G053000, Phvul.008G231200, Phvul.001G262000, Phvul.007G279800, Phvul.008G048500, Phvul.004G162800, Phvul.007G173300, Phvul.001G195100, Phvul.008G013800, Phvul.003G054700, Phvul.003G243300, Phvul.002G017600, Phvul.003G264100, Phvul.006G211400, Phvul.011G027200, Phvul.009G074600, Phvul.002G036700, Phvul.008G082500, Phvul.003G231500, Phvul.002G292000,
Phvul.002G131300, Phvul.005G085800, Phvul.006G120400, Phvul.002G033900, Phvul.002G239400, Phvul.006G221300, Phvul.007G096300, Phvul.001G231500, Phvul.007G216200, Phvul.002G280500, Phvul.005G056200, Phvul.001G022200, Phvul.011G143400, Phvul.008G188500, Phvul.005G057600, Phvul.010G105200, Phvul.007G138900, Phvul.004G157500, Phvul.008G132600, Phvul.001G119900, Phvul.002G315700, Phvul.011G177600, Phvul.004G076700, Phvul.003G146800, Phvul.001G220900,
Phvul.003G184700, Phvul.001G188500, Phvul.001G134600, Phvul.005G034000, Phvul.002G028900, Phvul.008G160300, Phvul.010G081100, Phvul.011G041300, Phvul.008G023700, Phvul.009G153800, Phvul.007G037300, Phvul.003G196000, Phvul.001G022300, Phvul.008G007800, Phvul.002G212300, Phvul.002G322900, Phvul.004G038000, Phvul.001G192900, Phvul.002G188100, Phvul.008G226400, Phvul.008G255700, Phvul.003G115800, Phvul.002G168000, Phvul.005G038900, Phvul.008G172700,
Phvul.001G177800, Phvul.011G216700, Phvul.003G248500, Phvul.004G156300, Phvul.004G170000, Phvul.002G076900, Phvul.007G083100, Phvul.009G109600, Phvul.009G084400, Phvul.009G144200, Phvul.005G073200, Phvul.004G172900, Phvul.003G139800, Phvul.001G165300, Phvul.004G137100, Phvul.010G055100, Phvul.001G266600, Phvul.006G191700, Phvul.003G260800, Phvul.007G224200, Phvul.009G115100, Phvul.007G232700, Phvul.001G136700, Phvul.007G040400, Phvul.005G053000,
Phvul.002G317500, Phvul.009G222000, Phvul.001G169900, Phvul.007G063300, Phvul.006G072000, Phvul.009G241800, Phvul.004G135500, Phvul.005G138900, Phvul.009G004700, Phvul.003G206200, Phvul.007G026700, Phvul.002G322800, Phvul.003G170700, Phvul.002G032500, Phvul.003G135100, Phvul.003G237800, Phvul.005G021500, Phvul.003G155500, Phvul.011G206300, Phvul.011G182000, Phvul.008G232200, Phvul.010G094400, Phvul.003G207700, Phvul.007G161500, Phvul.011G105800,
Phvul.003G127500, Phvul.009G194400, Phvul.002G011200, Phvul.011G101100, Phvul.007G018100, Phvul.009G086000, Phvul.006G145600, Phvul.005G134900, Phvul.001G153000, Phvul.010G150500, Phvul.009G041500, Phvul.009G143400, Phvul.001G159700, Phvul.002G012300, Phvul.003G074800, Phvul.007G033900, Phvul.009G156300, Phvul.005G024000, Phvul.003G018100, Phvul.003G045600, Phvul.007G210500, Phvul.011G019700, Phvul.002G253500, Phvul.005G098600, Phvul.010G041800,
Phvul.003G233700, Phvul.006G042700, Phvul.001G194700, Phvul.010G149700, Phvul.003G216800, Phvul.007G219200, Phvul.006G133900, Phvul.002G330100, Phvul.007G162900, Phvul.010G021300, Phvul.001G242500, Phvul.011G050100, Phvul.003G176500, Phvul.002G240700, Phvul.009G231700, Phvul.003G047800, Phvul.010G158800, Phvul.003G054000, Phvul.009G258000, Phvul.006G098100, Phvul.007G081800, Phvul.008G227100, Phvul.001G202600, Phvul.011G004400, Phvul.002G258000,
Phvul.007G041900, Phvul.011G039000, Phvul.001G082400, Phvul.009G064500, Phvul.006G071600, Phvul.010G094600, Phvul.009G055300, Phvul.002G258900, Phvul.011G034800, Phvul.007G277300, Phvul.002G050300, Phvul.007G014700, Phvul.009G053600, Phvul.003G260700, Phvul.006G064500, Phvul.006G070000, Phvul.005G017100, Phvul.010G139000, Phvul.001G236400, Phvul.011G091800, Phvul.007G107100, Phvul.008G263500, Phvul.007G261000, Phvul.002G128200, Phvul.001G018000,
Phvul.003G164100, Phvul.008G232400, Phvul.001G190400, Phvul.007G016500, Phvul.002G158100, Phvul.009G184500, Phvul.003G290200, Phvul.001G253000, Phvul.003G262600, Phvul.002G293700, Phvul.002G317800, Phvul.004G111300, Phvul.004G125900, Phvul.009G028900, Phvul.001G075000, Phvul.001G047200, Phvul.011G003900, Phvul.001G140200, Phvul.002G030800, Phvul.006G058800, Phvul.008G185500, Phvul.006G141200, Phvul.011G211100, Phvul.002G162700, Phvul.009G051800,
Phvul.003G028000, Phvul.008G288200, Phvul.010G055200, Phvul.011G086500, Phvul.002G301300, Phvul.006G221800, Phvul.009G056800, Phvul.005G134400, Phvul.008G232500, Phvul.008G142800, Phvul.001G038800, Phvul.003G293800, Phvul.006G097000, Phvul.009G026000, Phvul.005G120600, Phvul.008G052800, Phvul.010G159700, Phvul.011G129700, Phvul.006G062800, Phvul.007G266100, Phvul.001G131200, Phvul.009G216900, Phvul.003G285000, Phvul.004G155900, Phvul.011G083700,
Phvul.009G174600, Phvul.003G279500, Phvul.009G034300, Phvul.004G173600, Phvul.006G184800, Phvul.004G071500, Phvul.007G015200, Phvul.001G216700, Phvul.001G214100, Phvul.007G025400, Phvul.009G035100, Phvul.001G262100, Phvul.007G038600, Phvul.003G221700, Phvul.009G021700, Phvul.007G232500, Phvul.005G066600, Phvul.006G170000, Phvul.010G057700, Phvul.007G011500, Phvul.008G291600, Phvul.009G262400, Phvul.002G110800, Phvul.001G088000, Phvul.007G122700,
Phvul.004G093200, Phvul.006G114700, Phvul.011G040700, Phvul.010G108800, Phvul.003G065300, Phvul.009G055500, Phvul.010G130800, Phvul.007G158700, Phvul.009G038300, Phvul.007G032400, Phvul.004G035100, Phvul.007G167600, Phvul.004G174100, Phvul.001G129500, Phvul.005G107100, Phvul.006G087700, Phvul.003G204400, Phvul.006G126300, Phvul.008G236500, Phvul.007G195700, Phvul.007G279300, Phvul.010G039400, Phvul.010G140500, Phvul.001G088200, Phvul.006G202600,
Phvul.002G275000, Phvul.009G063200, Phvul.006G073500, Phvul.009G253800, Phvul.009G146200, Phvul.008G201300, Phvul.009G107600, Phvul.009G083000, Phvul.002G327900, Phvul.003G294400, Phvul.006G066100, Phvul.002G287000, Phvul.004G171900, Phvul.007G218200, Phvul.002G328700, Phvul.002G014100, Phvul.009G236200, Phvul.008G003600, Phvul.009G213200, Phvul.009G139600, Phvul.001G212200, Phvul.009G150500, Phvul.002G088000, Phvul.007G084500, Phvul.002G176500,
Phvul.007G272900, Phvul.009G152800, Phvul.005G158800, Phvul.006G096900, Phvul.003G273900, Phvul.006G183200, Phvul.001G199700, Phvul.002G320400, Phvul.002G021500, Phvul.003G286600, Phvul.001G114900, Phvul.010G054200, Phvul.007G071100, Phvul.002G004400, Phvul.003G130500, Phvul.001G083300, Phvul.003G116400, Phvul.002G332400, Phvul.009G009500, Phvul.007G111700, Phvul.001G221300, Phvul.002G323700, Phvul.006G139800, Phvul.006G007400, Phvul.007G215300,
Phvul.011G096900, Phvul.009G204500, Phvul.003G155000, Phvul.007G185500, Phvul.003G195900, Phvul.003G001400, Phvul.007G204200, Phvul.007G011700, Phvul.007G194700, Phvul.006G178200, Phvul.007G002300, Phvul.005G001500, Phvul.002G206300, Phvul.001G252400, Phvul.007G157600, Phvul.009G038700, Phvul.007G189900, Phvul.002G022200, Phvul.010G004500, Phvul.007G159700, Phvul.009G168000, Phvul.003G017200, Phvul.010G108400, Phvul.010G089000, Phvul.002G011100,
Phvul.002G245300, Phvul.011G091700, Phvul.011G042800, Phvul.011G001500, Phvul.006G210700, Phvul.003G255700, Phvul.009G160700, Phvul.008G289800, Phvul.006G108400, Phvul.003G233800, Phvul.003G101600, Phvul.011G076800, Phvul.007G145100, Phvul.002G304600, Phvul.002G299800, Phvul.009G233900, Phvul.011G071500, Phvul.003G025100, Phvul.003G194400, Phvul.002G049900, Phvul.011G030200, Phvul.011G092800, Phvul.005G117000, Phvul.008G201000, Phvul.007G066100,
Phvul.001G161500, Phvul.001G008100, Phvul.003G043300, Phvul.002G049000, Phvul.007G211300, Phvul.003G161200, Phvul.002G143900, Phvul.001G241400, Phvul.004G082600, Phvul.001G202000, Phvul.005G175000, Phvul.002G249900, Phvul.011G150500, Phvul.006G174700, Phvul.003G259100, Phvul.009G208600, Phvul.005G033200, Phvul.001G254500, Phvul.009G130500, Phvul.011G121000, Phvul.007G199300, Phvul.003G067600, Phvul.007G071000, Phvul.011G023700, Phvul.003G057700,
Phvul.002G004500, Phvul.003G209000, Phvul.011G038000, Phvul.002G023700, Phvul.008G137500, Phvul.002G149200, Phvul.001G090100, Phvul.005G141000, Phvul.001G119500, Phvul.008G155400, Phvul.002G317900, Phvul.003G284100, Phvul.006G058100, Phvul.007G106200, Phvul.002G079100, Phvul.009G166300, Phvul.010G138500, Phvul.003G202000, Phvul.001G190700, Phvul.010G099000, Phvul.009G009100, Phvul.009G116100, Phvul.010G055500, Phvul.011G017800, Phvul.010G087900,
Phvul.001G155700, Phvul.003G189600, Phvul.001G094000, Phvul.006G048400, Phvul.007G201000, Phvul.001G006300, Phvul.002G270200, Phvul.010G068400, Phvul.005G165300, Phvul.011G124800, Phvul.001G003400, Phvul.007G186600, Phvul.002G055400, Phvul.011G009900, Phvul.003G216400, Phvul.011G126600, Phvul.011G065600, Phvul.011G123200, Phvul.004G150000, Phvul.007G146700, Phvul.002G066900, Phvul.004G117000, Phvul.006G148000, Phvul.010G071100, Phvul.002G252700,
Phvul.002G196400, Phvul.007G166900, Phvul.001G116700, Phvul.006G179900, Phvul.011G067600, Phvul.003G264600, Phvul.005G088500, Phvul.011G064500, Phvul.011G024500, Phvul.007G039200, Phvul.005G137400, Phvul.001G080900, Phvul.002G148900, Phvul.001G192800, Phvul.004G171400, Phvul.008G272700, Phvul.011G214500, Phvul.009G203000, Phvul.002G270600, Phvul.006G085800, Phvul.006G049400, Phvul.003G139700, Phvul.008G046700, Phvul.011G063700, Phvul.001G026500,
Phvul.008G111100, Phvul.002G277600, Phvul.007G115100, Phvul.007G186300, Phvul.006G059900, Phvul.008G125700, Phvul.009G263100, Phvul.005G035200, Phvul.009G022100, Phvul.002G046800, Phvul.008G197600, Phvul.010G049300, Phvul.008G008700, Phvul.011G045300, Phvul.007G046600, Phvul.008G012600, Phvul.002G060000, Phvul.006G030200, Phvul.009G195100, Phvul.001G164500, Phvul.002G085900, Phvul.009G166100, Phvul.002G257800, Phvul.004G080300, Phvul.009G249500,
Phvul.001G137100, Phvul.001G139200, Phvul.003G247800, Phvul.003G282700, Phvul.009G254300, Phvul.003G162700, Phvul.005G020100, Phvul.008G282400, Phvul.001G060000, Phvul.008G189300, Phvul.009G040500, Phvul.002G004700, Phvul.003G012100, Phvul.003G142700, Phvul.002G247000, Phvul.002G109500, Phvul.011G013900, Phvul.007G125600, Phvul.008G098900, Phvul.006G069300, Phvul.011G005700, Phvul.006G121600, Phvul.001G197900, Phvul.003G187600, Phvul.011G150600,
Phvul.003G180700, Phvul.008G043000, Phvul.003G050400, Phvul.006G103900, Phvul.009G038000, Phvul.005G043300, Phvul.007G258100, Phvul.009G189500, Phvul.002G245400, Phvul.002G308200, Phvul.010G054600, Phvul.005G125800, Phvul.002G024500, Phvul.006G167500, Phvul.006G067700, Phvul.002G235300, Phvul.009G068000, Phvul.007G215800, Phvul.004G079400, Phvul.010G033200, Phvul.011G182100, Phvul.001G105600, Phvul.007G090500, Phvul.004G136200, Phvul.007G240100,
Phvul.002G039500, Phvul.001G203200, Phvul.004G054200, Phvul.008G054500, Phvul.005G136900, Phvul.005G127800, Phvul.001G196300, Phvul.002G254500, Phvul.002G158700, Phvul.006G104800, Phvul.002G021100, Phvul.004G157400, Phvul.008G161300, Phvul.009G081900, Phvul.003G141800, Phvul.008G290000, Phvul.011G157800, Phvul.001G108000, Phvul.008G179300, Phvul.004G092700, Phvul.001G211100, Phvul.009G016900, Phvul.004G126500, Phvul.003G051300, Phvul.007G007200,
Phvul.010G150400, Phvul.009G015100, Phvul.002G077900, Phvul.011G065200, Phvul.003G044900, Phvul.009G021500, Phvul.001G171100, Phvul.001G264100, Phvul.002G175000, Phvul.003G089800, Phvul.002G132500, Phvul.011G149100, Phvul.002G062600, Phvul.003G102800, Phvul.008G219300, Phvul.007G094100, Phvul.007G057900, Phvul.007G196500, Phvul.001G261300, Phvul.006G088900, Phvul.003G283700, Phvul.002G048300, Phvul.009G003300, Phvul.008G274200, Phvul.002G043300,
Phvul.009G134100, Phvul.009G191200, Phvul.002G275800, Phvul.007G215400, Phvul.009G029800, Phvul.009G140500, Phvul.011G067700, Phvul.006G096100, Phvul.003G163600, Phvul.003G187800, Phvul.003G295800, Phvul.008G136900, Phvul.004G032000, Phvul.008G244600, Phvul.011G212400, Phvul.002G203000, Phvul.002G018800, Phvul.006G060900, Phvul.011G120600, Phvul.002G021300, Phvul.010G000300, Phvul.002G115400, Phvul.011G174000, Phvul.005G130300, Phvul.006G096800,
Phvul.002G311100, Phvul.003G096500, Phvul.006G163300, Phvul.004G001300, Phvul.003G233200, Phvul.010G127100, Phvul.001G231000, Phvul.003G154800, Phvul.006G158200, Phvul.010G121700, Phvul.002G019700, Phvul.004G089500, Phvul.003G256000, Phvul.001G258300, Phvul.002G186200, Phvul.001G089200, Phvul.002G212900, Phvul.002G228100, Phvul.004G064700, Phvul.002G035100, Phvul.009G058500, Phvul.005G164600, Phvul.002G034000, Phvul.002G302600, Phvul.003G276400,
Phvul.007G183900, Phvul.007G156900, Phvul.006G101400, Phvul.006G152900, Phvul.003G187200, Phvul.002G056900, Phvul.001G246800, Phvul.001G101300, Phvul.004G110200, Phvul.006G180400, Phvul.009G201400, Phvul.002G107600, Phvul.002G223900, Phvul.009G106000, Phvul.006G126000, Phvul.008G076900, Phvul.008G125200, Phvul.003G203400, Phvul.001G192400, Phvul.001G244600, Phvul.006G170800, Phvul.008G107400, Phvul.009G054200, Phvul.008G093500, Phvul.010G075400,
Phvul.001G058000, Phvul.007G091600, Phvul.011G135600, Phvul.005G047400, Phvul.009G108900, Phvul.006G219400, Phvul.006G068200, Phvul.009G074700, Phvul.001G229700, Phvul.007G072500, Phvul.002G152200, Phvul.002G052900, Phvul.007G176700, Phvul.009G088900, Phvul.004G143600, Phvul.009G045000, Phvul.004G092900, Phvul.002G027300, Phvul.006G212000, Phvul.002G057100, Phvul.009G152900, Phvul.002G044400, Phvul.002G162500, Phvul.002G203800, Phvul.009G005000,
Phvul.008G211300, Phvul.008G135600, Phvul.006G143400, Phvul.001G143000, Phvul.001G205400, Phvul.007G035900, Phvul.011G056900, Phvul.007G128100, Phvul.008G217400, Phvul.005G074500, Phvul.005G179000, Phvul.003G048200, Phvul.001G046500, Phvul.003G192000
